Organism: Pyrus bretschneideri
Source: PlantRegMap
Method: promoter scan with the factor's binding motif, no further support

Genes with the motif in their promoter (47):
Pbr000018.1, Pbr000126.1, Pbr001194.1, Pbr001291.1, Pbr002533.1, Pbr003849.1, Pbr004255.1, Pbr005634.1, Pbr005960.1, Pbr011091.1, Pbr011214.1, Pbr012601.1, Pbr012785.1, Pbr013125.1, Pbr013992.1, Pbr014820.1, Pbr015237.1, Pbr015749.1, Pbr015902.1, Pbr016830.1, Pbr017001.1, Pbr017586.1, Pbr017677.1, Pbr018521.1, Pbr019192.1,
Pbr019305.1, Pbr020843.1, Pbr020913.1, Pbr021066.1, Pbr022171.1, Pbr022201.1, Pbr022875.1, Pbr027895.1, Pbr028012.1, Pbr028654.2, Pbr029539.1, Pbr029701.1, Pbr031156.1, Pbr032079.1, Pbr033254.1, Pbr036904.1, Pbr036977.1, Pbr037318.1, Pbr039307.2, Pbr040411.1, Pbr042165.1, Pbr042771.1

Regulon: Pbr042466.1 targets
